Organism: Coffea canephora
Source: MapMan bin assignment (PLAZA 5.0)

Genes assigned to this bin (4):
Cc01_g15340, Cc06_g18920, Cc11_g14050, Cc00_g23970

MapMan bin: Phytohormone action > cytokinin > perception and signal transduction > A-type ARR response negative regulator
Identifier: 11.4.2.5
Parent bin: Phytohormone action > cytokinin > perception and signal transduction
